Pathway: Flagellar assembly - Pragia fontium
KEGG pathway pfq02040
Organism: Pragia fontium (Prokaryotes > Bacteria > Enterobacteria > Pragia)
Derived from the reference map by orthology, which does not show that the pathway is active here.
Class: Cellular Processes > Cell motility

Genes:
* QQ39_04185: flagellar hook-basal body protein FliE [K02408]
* fliF (QQ39_04190): flagellar MS-ring protein [K02409]
* fliG (QQ39_04195): flagellar motor switch protein G [K02410]
* fliH (QQ39_04200): flagellar assembly protein H [K02411]
* fliI (QQ39_04205): ATP synthase [K02412; EC 7.4.2.8]
* QQ39_04370: hypothetical protein [K02415]
* QQ39_04175: flagellar motor switch protein FliM [K02416]
* QQ39_04170: hypothetical protein [K02417]
* QQ39_04165: flagellar biosynthesis protein flip [K02419]
* QQ39_04160: flagellar biosynthesis protein FliQ [K02420]
* QQ39_04155: flagellar biosynthesis protein FliR [K02421]
* QQ39_04145: flagellar biosynthesis protein FlhA [K02400]
* QQ39_04150: flagellar biosynthesis protein FlhB [K02401]
* QQ39_04245: flagellar basal body P-ring biosynthesis protein FlgA [K02386]
* flgB (QQ39_04250): flagellar basal body rod protein FlgB [K02387]
* QQ39_04255: flagellar basal body rod protein FlgC [K02388]
* flgD (QQ39_04260): flagellar basal body rod modification protein [K02389]
* flgE (QQ39_04265): flagellar hook protein FlgE [K02390]
* QQ39_04270: flagellar basal body rod protein FlgF [K02391]
* flgG (QQ39_04275): flagellar basal body rod protein FlgG [K02392]
* flgH (QQ39_04280): flagellar basal body L-ring protein [K02393]
* QQ39_04285: flagellar P-ring protein FlgI [K02394]
* flgJ (QQ39_04290): peptidoglycan hydrolase [K02395]
* QQ39_04295: flagellar hook protein FlgK [K02396]
* QQ39_04300: hypothetical protein [K02397]
* QQ39_04340: hypothetical protein [K02406]
* QQ39_04345: hypothetical protein [K02406]
* QQ39_04350: flagellar hook-associated protein [K02407]
* QQ39_04355: flagellar biosynthesis protein FliS [K02422]
* QQ39_04380: flagellar motor protein MotA [K02556]
* QQ39_04385: hypothetical protein [K02557]
* QQ39_04240: hypothetical protein [K02398]
* QQ39_04235: hypothetical protein [K02399]
* QQ39_14790: RNA polymerase sigma factor RpoD [K03086]
* QQ39_15420: RNA polymerase factor sigma-54 [K03092]
* QQ39_04180: Fis family transcriptional regulator [K10943]
* QQ39_04375: flagellar biosynthesis sigma factor [K02405]
